Organism: Penicillium arizonense. Proteins placed by automatic annotation (unreviewed entries).

Sub-pathway: glycerone phosphate from glycerol (oxidative route)
Step 2 of 2: glycerone kinase (EC 2.7.1.29); triokinase (EC 2.7.1.28). Genes: PENARI_c040G10714 (A0A1F5L317), PENARI_c008G07730 (A0A1F5LIU6)
  dihydroxyacetone + ATP = dihydroxyacetone phosphate + ADP + H(+) [RHEA:15773]
  D-glyceraldehyde + ATP = D-glyceraldehyde 3-phosphate + ADP + H(+) [RHEA:13941]

Pathway: glycerol fermentation (polyol metabolism) in Penicillium arizonense.
